Organism: Streptomyces hundungensis. Proteins placed by automatic annotation (unreviewed entries).

Member: 5-amino-6-(D-ribitylamino)uracil--L-tyrosine 4-hydroxyphenyl transferase (EC 2.5.1.147); 7,8-didemethyl-8-hydroxy-5-deazariboflavin synthase (EC 4.3.1.32). Genes: fbiC (DWB77_04425, A0A387HEI5)
  5-amino-6-(D-ribitylamino)uracil + L-tyrosine + S-adenosyl-L-methionine = 5-amino-5-(4-hydroxybenzyl)-6-(D-ribitylimino)-5,6-dihydrouracil + 2-iminoacetate + 5'-deoxyadenosine + L-methionine + H(+) [RHEA:55200]
  5-amino-5-(4-hydroxybenzyl)-6-(D-ribitylimino)-5,6-dihydrouracil + S-adenosyl-L-methionine = 7,8-didemethyl-8-hydroxy-5-deazariboflavin + 5'-deoxyadenosine + L-methionine + NH4(+) + H(+) [RHEA:55204]

Pathway: coenzyme F0 biosynthesis (cofactor biosynthesis) in Streptomyces hundungensis.
